Lysosome - Salvia splendens (scarlet sage)
KEGG pathway sspl04142
Organism: Salvia splendens (scarlet sage) (Eukaryotes > Plants > Eudicots > Mint family)
The steps and any description are KEGG's general ones. This genome's genes are matched to them by orthology.
Class: Cellular Processes > Transport and catabolism

Genes
- 121740958: 1-phosphatidylinositol-3-phosphate 5-kinase FAB1B-like isoform X1 [K00921; EC 2.7.1.150]
- 121745563: 1-phosphatidylinositol-3-phosphate 5-kinase FAB1B-like [K00921; EC 2.7.1.150]
- 121767558: putative 1-phosphatidylinositol-3-phosphate 5-kinase FAB1C [K00921; EC 2.7.1.150]
- 121767744: 1-phosphatidylinositol-3-phosphate 5-kinase FAB1B-like [K00921; EC 2.7.1.150]
- 121769804: 1-phosphatidylinositol-3-phosphate 5-kinase FAB1B-like [K00921; EC 2.7.1.150]
- 121772529: putative 1-phosphatidylinositol-3-phosphate 5-kinase FAB1C isoform X1 [K00921; EC 2.7.1.150]
- 121779864: putative 1-phosphatidylinositol-3-phosphate 5-kinase FAB1C [K00921; EC 2.7.1.150]
- 121780620: putative 1-phosphatidylinositol-3-phosphate 5-kinase FAB1D isoform X1 [K00921; EC 2.7.1.150]
- 121782531: putative 1-phosphatidylinositol-3-phosphate 5-kinase FAB1C [K00921; EC 2.7.1.150]
- 121786639: putative 1-phosphatidylinositol-3-phosphate 5-kinase FAB1D isoform X1 [K00921; EC 2.7.1.150]
- 121794137: 1-phosphatidylinositol-3-phosphate 5-kinase FAB1B-like isoform X1 [K00921; EC 2.7.1.150]
- 121797715: 1-phosphatidylinositol-3-phosphate 5-kinase FAB1B-like [K00921; EC 2.7.1.150]
- 121799972: 1-phosphatidylinositol-3-phosphate 5-kinase FAB1B-like isoform X1 [K00921; EC 2.7.1.150]
- 121804695: putative 1-phosphatidylinositol-3-phosphate 5-kinase FAB1D [K00921; EC 2.7.1.150]
- 121808343: putative 1-phosphatidylinositol-3-phosphate 5-kinase FAB1D [K00921; EC 2.7.1.150]
- 121811475: putative 1-phosphatidylinositol-3-phosphate 5-kinase FAB1D isoform X1 [K00921; EC 2.7.1.150]
- 121743827: triacylglycerol lipase 2-like [K01052; EC 3.1.1.13]
- 121744282: triacylglycerol lipase 2-like [K01052; EC 3.1.1.13]
- 121748766: triacylglycerol lipase 2-like [K01052; EC 3.1.1.13]
- 121748768: triacylglycerol lipase 2-like [K01052; EC 3.1.1.13]
- 121749548: triacylglycerol lipase 2-like [K01052; EC 3.1.1.13]
- 121750919: triacylglycerol lipase 2-like [K01052; EC 3.1.1.13]
- 121756406: triacylglycerol lipase 1-like [K01052; EC 3.1.1.13]
- 121757038: triacylglycerol lipase 1-like [K01052; EC 3.1.1.13]
- 121784240: palmitoyl-protein thioesterase 1-like [K01074; EC 3.1.2.22]
- 121795859: palmitoyl-protein thioesterase 1-like isoform X1 [K01074; EC 3.1.2.22]
- 121796151: palmitoyl-protein thioesterase 1-like [K01074; EC 3.1.2.22]
- 121799531: palmitoyl-protein thioesterase 1-like [K01074; EC 3.1.2.22]
- 121801352: palmitoyl-protein thioesterase 1-like [K01074; EC 3.1.2.22]
- 121808978: palmitoyl-protein thioesterase 1-like [K01074; EC 3.1.2.22]
- 121800323: alpha-N-acetylglucosaminidase-like isoform X1 [K01205; EC 3.2.1.50]
- CYL1 (121809616): alpha-N-acetylglucosaminidase [K01205; EC 3.2.1.50]
- 121748776: alpha-L-fucosidase 1-like [K01206; EC 3.2.1.51]
- 121750420: alpha-L-fucosidase 1-like [K01206; EC 3.2.1.51]
- 121758978: alpha-L-fucosidase 1-like [K01206; EC 3.2.1.51]
- 121781775: alpha-L-fucosidase 1-like [K01206; EC 3.2.1.51]
- 121791668: alpha-L-fucosidase 1-like [K01206; EC 3.2.1.51]
- 121806020: alpha-L-fucosidase 1-like [K01206; EC 3.2.1.51]
- 121746853: cathepsin B-like protease 3 [K01363; EC 3.4.22.1]
- 121752151: cathepsin B-like protease 3 [K01363; EC 3.4.22.1]
- 121747527: cysteine proteinase 3-like [K01366; EC 3.4.22.16]
- 121796246: cysteine proteinase 3-like [K01366; EC 3.4.22.16]
- 121799996: cysteine proteinase 3-like [K01366; EC 3.4.22.16]
- 121752901: vacuolar-processing enzyme-like [K01369; EC 3.4.22.34]
- 121768453: vacuolar-processing enzyme-like [K01369; EC 3.4.22.34]
- 121781633: vacuolar-processing enzyme gamma-isozyme-like [K01369; EC 3.4.22.34]
- 121789658: vacuolar-processing enzyme-like [K01369; EC 3.4.22.34]
- 121805182: vacuolar-processing enzyme alpha-isozyme-like [K01369; EC 3.4.22.34]
- 121809800: vacuolar-processing enzyme-like [K01369; EC 3.4.22.34]
- 121747784: cysteine protease RD19A-like [K01373; EC 3.4.22.41]
- 121750680: probable cysteine protease RD19D [K01373; EC 3.4.22.41]
- 121753288: cysteine protease RD19A-like [K01373; EC 3.4.22.41]
- 121759281: cysteine proteinase 15A-like [K01373; EC 3.4.22.41]
- 121800202: probable isoaspartyl peptidase/L-asparaginase 3 [K01444; EC 3.5.1.26]
- 121742593: V-type H+-transporting ATPase subunit H [K02144]
- 121745164: V-type H+-transporting ATPase subunit H [K02144]
- 121752370: V-type H+-transporting ATPase subunit H [K02144]
- 121761838: V-type H+-transporting ATPase subunit H [K02144]
- 121765364: V-type H+-transporting ATPase subunit H [K02144]
- 121785075: V-type H+-transporting ATPase subunit H [K02144]
- 121789308: V-type H+-transporting ATPase subunit H [K02144]
- 121769033: V-type proton ATPase catalytic subunit A [K02145; EC 7.1.2.2]
- 121772275: V-type proton ATPase catalytic subunit A-like [K02145; EC 7.1.2.2]
- 121794100: V-type proton ATPase catalytic subunit A-like [K02145; EC 7.1.2.2]
- 121797680: V-type proton ATPase catalytic subunit A-like [K02145; EC 7.1.2.2]
- 121767994: V-type H+-transporting ATPase subunit d [K02146]
- 121770788: V-type H+-transporting ATPase subunit d [K02146]
- 121748221: V-type proton ATPase subunit B 2-like [K02147]
- 121749683: V-type proton ATPase subunit B 2-like [K02147]
- 121752286: V-type proton ATPase subunit B 2-like [K02147]
- 121787699: V-type proton ATPase subunit B 2-like [K02147]
- 121805296: V-type proton ATPase subunit B 2 [K02147]
- 121808242: V-type proton ATPase subunit B 2 [K02147]
- 121748757: V-type H+-transporting ATPase subunit C [K02148]
- 121748955: V-type H+-transporting ATPase subunit C [K02148]
- 121750727: V-type H+-transporting ATPase subunit C [K02148]
- 121761095: V-type H+-transporting ATPase subunit C [K02148]
- 121765659: V-type H+-transporting ATPase subunit C [K02148]
- 121787674: V-type H+-transporting ATPase subunit C [K02148]
- 121792085: V-type H+-transporting ATPase subunit D [K02149]
- 121792088: V-type H+-transporting ATPase subunit D [K02149]
- 121797964: V-type H+-transporting ATPase subunit D [K02149]
- 121797977: V-type H+-transporting ATPase subunit D [K02149]
- 121741004: V-type H+-transporting ATPase subunit E [K02150]
- 121741359: V-type H+-transporting ATPase subunit E [K02150]
- 121745284: V-type H+-transporting ATPase subunit E [K02150]
- 121760646: V-type H+-transporting ATPase subunit E [K02150]
- 121785429: V-type H+-transporting ATPase subunit E [K02150]
- 121788878: V-type H+-transporting ATPase subunit E [K02150]
- 121810248: V-type H+-transporting ATPase subunit E [K02150]
- 121810252: V-type H+-transporting ATPase subunit E [K02150]
- 121773303: V-type H+-transporting ATPase subunit F [K02151]
- 121775834: V-type H+-transporting ATPase subunit F [K02151]
- 121746388: V-type H+-transporting ATPase subunit G [K02152]
- 121753384: V-type H+-transporting ATPase subunit G [K02152]
- 121760163: V-type H+-transporting ATPase subunit G [K02152]
- 121763663: V-type H+-transporting ATPase subunit G [K02152]
- 121778093: V-type H+-transporting ATPase subunit G [K02152]
- 121780415: V-type H+-transporting ATPase subunit G [K02152]
- 121783091: V-type H+-transporting ATPase subunit G [K02152]
- 121805078: V-type H+-transporting ATPase subunit G [K02152]
- 121740912: V-type proton ATPase subunit a1-like isoform X1 [K02154]
- 121744289: V-type proton ATPase subunit a1-like isoform X1 [K02154]
- 121744766: V-type proton ATPase subunit a1-like isoform X1 [K02154]
- 121747983: V-type proton ATPase subunit a3-like [K02154]
- 121753287: V-type proton ATPase subunit a3-like [K02154]
- 121787498: V-type proton ATPase subunit a1-like [K02154]
- 121808541: V-type proton ATPase subunit a3-like isoform X1 [K02154]
- 121747944: V-type H+-transporting ATPase 16kDa proteolipid subunit [K02155]
- 121748817: V-type H+-transporting ATPase 16kDa proteolipid subunit [K02155]
- 121748834: V-type H+-transporting ATPase 16kDa proteolipid subunit [K02155]
- 121751064: V-type H+-transporting ATPase 16kDa proteolipid subunit [K02155]
- 121756212: V-type H+-transporting ATPase 16kDa proteolipid subunit [K02155]
- 121758126: V-type H+-transporting ATPase 16kDa proteolipid subunit [K02155]
- 121762780: V-type H+-transporting ATPase 16kDa proteolipid subunit [K02155]
- 121764664: V-type H+-transporting ATPase 16kDa proteolipid subunit [K02155]
- 121787889: V-type H+-transporting ATPase 16kDa proteolipid subunit [K02155]
- 121787960: V-type H+-transporting ATPase 16kDa proteolipid subunit [K02155]
- 121805144: V-type H+-transporting ATPase 16kDa proteolipid subunit [K02155]
- 121809605: V-type H+-transporting ATPase 16kDa proteolipid subunit [K02155]
- 121795074: V-type H+-transporting ATPase 21kDa proteolipid subunit [K03661]
- 121797185: V-type H+-transporting ATPase 21kDa proteolipid subunit [K03661]
- 121798285: V-type H+-transporting ATPase 21kDa proteolipid subunit [K03661]
- 121801292: V-type H+-transporting ATPase 21kDa proteolipid subunit [K03661]
- 121805918: V-type H+-transporting ATPase 21kDa proteolipid subunit [K03661]
- 121806172: V-type H+-transporting ATPase 21kDa proteolipid subunit [K03661]
- 121743568: clathrin heavy chain 1 [K04646]
- 121744202: clathrin heavy chain 1-like [K04646]
- 121775523: clathrin heavy chain 1-like [K04646]
- 121777811: clathrin heavy chain 1-like [K04646]
- 121781859: clathrin heavy chain 1-like isoform X1 [K04646]
- 121789938: clathrin heavy chain 1-like [K04646]
- 121749544: chloride channel protein CLC-b-like [K05016]
- 121750866: chloride channel protein CLC-b-like [K05016]
- 121752395: putative chloride channel-like protein CLC-g isoform X1 [K05016]
- 121755281: chloride channel protein CLC-c-like [K05016]
- 121756380: chloride channel protein CLC-a-like [K05016]
- 121762294: chloride channel protein CLC-a-like [K05016]
- 121774735: chloride channel protein CLC-d-like isoform X1 [K05016]
- 121777096: chloride channel protein CLC-d-like isoform X1 [K05016]
- 121789541: chloride channel protein CLC-a-like [K05016]
- 121793025: chloride channel protein CLC-a-like [K05016]
- 121805828: chloride channel protein CLC-c-like [K05016]
- 121808543: chloride channel protein CLC-d-like isoform X1 [K05016]
- 121809540: chloride channel protein CLC-c-like [K05016]
- 121756213: serine/threonine-protein kinase TOR-like [K07203; EC 2.7.11.1]
- 121758878: serine/threonine-protein kinase TOR-like isoform X1 [K07203; EC 2.7.11.1]
- 121746833: regulatory-associated protein of TOR 1-like [K07204]
- 121792081: regulatory-associated protein of TOR 1-like [K07204]
- 121795642: regulatory-associated protein of TOR 1-like isoform X1 [K07204]
- 121799267: regulatory-associated protein of TOR 1-like isoform X1 [K07204]
- 121742153: ras-related protein Rab7 [K07897; EC 3.6.5.2]
- 121742219: ras-related protein Rab7-like [K07897; EC 3.6.5.2]
- 121743718: ras-related protein Rab7-like [K07897; EC 3.6.5.2]
- 121747210: ras-related protein RABG3f-like [K07897; EC 3.6.5.2]
- 121750823: ras-related protein Rab7-like [K07897; EC 3.6.5.2]
- 121755702: ras-related protein Rab7-like [K07897; EC 3.6.5.2]
- 121759744: ras-related protein Rab7 [K07897; EC 3.6.5.2]
- 121783651: ras-related protein Rab7-like isoform X1 [K07897; EC 3.6.5.2]
- 121786048: ras-related protein Rab7-like [K07897; EC 3.6.5.2]
- 121787991: ras-related protein Rab7-like [K07897; EC 3.6.5.2]
- 121790554: ras-related protein Rab7-like [K07897; EC 3.6.5.2]
- 121802470: ras-related protein Rab7 isoform X1 [K07897; EC 3.6.5.2]
- 121803109: ras-related protein Rab7-like [K07897; EC 3.6.5.2]
- 121806614: ras-related protein Rab7-like [K07897; EC 3.6.5.2]
- 121807486: ras-related protein Rab7 isoform X1 [K07897; EC 3.6.5.2]
- 121774002: ADP-ribosylation factor-like protein 8c [K07955]
- 121774039: ADP-ribosylation factor-like protein 8a [K07955]
- 121777545: ADP-ribosylation factor-like protein 8a [K07955]
- 121777604: ADP-ribosylation factor-like protein 8c [K07955]
- 121790508: ADP-ribosylation factor-like protein 8c [K07955]
- 121750946: target of rapamycin complex subunit LST8-1 [K08266]
- 121740904: vesicle-associated membrane protein 727-like [K08515]
- 121743066: vesicle-associated membrane protein 727-like [K08515]
- 121743279: vesicle-associated membrane protein 714-like [K08515]
- 121745228: vesicle-associated membrane protein 727-like [K08515]
- 121750693: vesicle-associated membrane protein 711 [K08515]
- 121751167: vesicle-associated membrane protein 711-like [K08515]
- 121751530: vesicle-associated membrane protein 711-like isoform X1 [K08515]
- 121751532: vesicle-associated membrane protein 711-like [K08515]
- 121759291: vesicle-associated membrane protein 724-like [K08515]
- 121761367: vesicle-associated membrane protein 714 [K08515]
- 121768987: putative vesicle-associated membrane protein 726 [K08515]
- 121769526: vesicle-associated membrane protein 721-like [K08515]
- 121772714: vesicle-associated membrane protein 721-like [K08515]
- 121773827: putative vesicle-associated membrane protein 726 [K08515]
- 121774352: vesicle-associated membrane protein 711-like [K08515]
- 121775453: vesicle-associated membrane protein 721-like [K08515]
- 121776257: putative vesicle-associated membrane protein 726 [K08515]
- 121777675: vesicle-associated membrane protein 721-like [K08515]
- 121784788: vesicle-associated membrane protein 711-like [K08515]
- 121784789: vesicle-associated membrane protein 711-like [K08515]
- 121787172: vesicle-associated membrane protein 721-like [K08515]
- 121788637: vesicle-associated membrane protein 727-like [K08515]
- 121788699: vesicle-associated membrane protein 721-like isoform X1 [K08515]
- 121791670: vesicle-associated membrane protein 721-like [K08515]
- 121797128: vesicle-associated membrane protein 722 [K08515]
- 121797434: vesicle-associated membrane protein 724-like [K08515]
- 121797688: putative vesicle-associated membrane protein 726 [K08515]
- 121798536: vesicle-associated membrane protein 722-like [K08515]
- 121798779: putative vesicle-associated membrane protein 726 [K08515]
- 121799654: vesicle-associated membrane protein 724-like [K08515]
- 121802350: vesicle-associated membrane protein 722-like [K08515]
- 121802882: putative vesicle-associated membrane protein 726 [K08515]
- 121806792: vesicle-associated membrane protein 722-like [K08515]
- 121742130: heparan-alpha-glucosaminide N-acetyltransferase-like isoform X1 [K10532; EC 2.3.1.78]
- 121744318: heparan-alpha-glucosaminide N-acetyltransferase-like isoform X1 [K10532; EC 2.3.1.78]
- 121788033: heparan-alpha-glucosaminide N-acetyltransferase-like [K10532; EC 2.3.1.78]
- 121789880: heparan-alpha-glucosaminide N-acetyltransferase-like isoform X1 [K10532; EC 2.3.1.78]
- 121792421: heparan-alpha-glucosaminide N-acetyltransferase isoform X1 [K10532; EC 2.3.1.78]
- 121794155: heparan-alpha-glucosaminide N-acetyltransferase-like isoform X1 [K10532; EC 2.3.1.78]
- 121794582: heparan-alpha-glucosaminide N-acetyltransferase-like [K10532; EC 2.3.1.78]
- 121797644: heparan-alpha-glucosaminide N-acetyltransferase-like [K10532; EC 2.3.1.78]
- 121783169: telomere length regulation protein TEL2 homolog [K11137]
- 121785786: telomere length regulation protein TEL2 homolog isoform X1 [K11137]
- 121741917: AP-2 complex subunit alpha-1-like [K11824]
- 121743098: AP-2 complex subunit alpha-1-like [K11824]
- 121744783: AP-2 complex subunit alpha-1-like [K11824]
- 121788691: AP-2 complex subunit alpha-1-like [K11824]
- 121756936: AP-2 complex subunit mu [K11826]
- 121769396: AP-2 complex subunit mu [K11826]
- 121771669: AP-2 complex subunit mu [K11826]
- 121755956: AP-2 complex subunit sigma [K11827]
- 121756905: AP-2 complex subunit sigma [K11827]
- 121802293: AP-2 complex subunit sigma [K11827]
- 121806444: AP-2 complex subunit sigma [K11827]
- 121794204: beta-galactosidase 17-like [K12309; EC 3.2.1.23]
- 121797769: beta-galactosidase 17-like isoform X1 [K12309; EC 3.2.1.23]
- 121752078: beta-hexosaminidase 3-like isoform X1 [K12373; EC 3.2.1.52]
- 121752079: beta-hexosaminidase 3-like [K12373; EC 3.2.1.52]
- 121774753: beta-hexosaminidase 2-like [K12373; EC 3.2.1.52]
- 121775156: beta-hexosaminidase 1-like [K12373; EC 3.2.1.52]
- 121777512: beta-hexosaminidase 2-like [K12373; EC 3.2.1.52]
- 121777632: beta-hexosaminidase 1-like [K12373; EC 3.2.1.52]
- 121780155: beta-hexosaminidase 3-like isoform X1 [K12373; EC 3.2.1.52]
- 121782925: beta-hexosaminidase 3-like isoform X1 [K12373; EC 3.2.1.52]
- 121784665: beta-hexosaminidase 3-like isoform X1 [K12373; EC 3.2.1.52]
- 121784666: beta-hexosaminidase 3-like [K12373; EC 3.2.1.52]
- 121791188: LOW QUALITY PROTEIN: beta-hexosaminidase 2-like [K12373; EC 3.2.1.52]
- 121804426: beta-hexosaminidase 1-like [K12373; EC 3.2.1.52]
- 121746817: prosaposin-like [K12382]
- 121792080: prosaposin-like [K12382]
- 121755022: NPC intracellular cholesterol transporter 1-like [K12385]
- 121792895: NPC intracellular cholesterol transporter 1-like [K12385]
- 121748261: cystinosin homolog isoform X1 [K12386]
- 121750961: cystinosin homolog isoform X1 [K12386]
- 121768379: AP-1 complex subunit gamma-2-like isoform X1 [K12391]
- 121771814: AP-1 complex subunit gamma-2-like isoform X1 [K12391]
- 121794748: AP-1 complex subunit gamma-2-like isoform X1 [K12391]
- 121798184: AP-1 complex subunit gamma-2-like isoform X1 [K12391]
- 121768832: beta-adaptin-like protein C [K12392]
- 121772076: beta-adaptin-like protein C [K12392]
- 121755892: AP-1 complex subunit mu-2 isoform X1 [K12393]
- 121759190: AP-1 complex subunit mu-2-like [K12393]
- 121769042: AP-1 complex subunit mu-2-like [K12393]
- 121770769: AP-1 complex subunit mu-2-like [K12393]
- 121785514: AP-1 complex subunit mu-2-like [K12393]
- 121786451: AP-1 complex subunit mu-2-like [K12393]
- 121753567: AP-1 complex subunit sigma-2-like [K12394]
- 121755849: AP-1 complex subunit sigma-2-like [K12394]
- 121758200: AP-1 complex subunit sigma-2 [K12394]
- 121788773: AP-1 complex subunit sigma-2-like [K12394]
- 121802751: AP-1 complex subunit sigma-2-like isoform X1 [K12394]
- 121806514: AP-1 complex subunit sigma-2-like isoform X1 [K12394]
- 121748149: AP-3 complex subunit delta-like [K12396]
- 121762677: AP-3 complex subunit delta-like [K12396]
- 121785934: AP-3 complex subunit delta-like [K12396]
- 121762324: AP3-complex subunit beta-A-like [K12397]
- 121764945: AP3-complex subunit beta-A-like isoform X1 [K12397]
- 121756321: AP-3 complex subunit mu-like isoform X1 [K12398]
- 121757990: AP-3 complex subunit mu-like isoform X1 [K12398]
- 121802965: AP-3 complex subunit mu-like isoform X1 [K12398]
- 121742032: AP-3 complex subunit sigma-like [K12399]
- 121746220: AP-3 complex subunit sigma-like isoform X1 [K12399]
- 121760895: AP-3 complex subunit sigma-like isoform X1 [K12399]
- 121795755: AP-3 complex subunit sigma-like [K12399]
- 121752162: AP-4 complex subunit epsilon-like [K12400]
- 121778140: AP-4 complex subunit epsilon-like [K12400]
- 121782412: AP-4 complex subunit epsilon-like [K12400]
- 121784804: AP-4 complex subunit epsilon-like [K12400]
- 121767580: AP-4 complex subunit mu-like [K12402]
- 121772509: AP-4 complex subunit mu-like [K12402]
- 121796383: AP-4 complex subunit sigma [K12403]
- 121800079: AP-4 complex subunit sigma [K12403]
- 121748129: amino acid transporter AVT3B-like [K14209]
- 121787485: amino acid transporter AVT3B-like [K14209]
- 121753688: purple acid phosphatase 4-like [K14379; EC 3.1.3.2]
- 121753697: purple acid phosphatase 3-like [K14379; EC 3.1.3.2]
- 121761564: purple acid phosphatase 17-like [K14379; EC 3.1.3.2]
- 121761984: purple acid phosphatase 4-like [K14379; EC 3.1.3.2]
- 121764429: purple acid phosphatase 7-like [K14379; EC 3.1.3.2]
- 121765819: purple acid phosphatase 17-like [K14379; EC 3.1.3.2]
- 121792756: purple acid phosphatase 4-like [K14379; EC 3.1.3.2]
- 121802952: purple acid phosphatase 17-like [K14379; EC 3.1.3.2]
- 121807093: purple acid phosphatase 17-like [K14379; EC 3.1.3.2]
- 121758854: protein NRT1/ PTR FAMILY 8.3-like [K14638]
- 121762425: protein NRT1/ PTR FAMILY 7.3-like [K14638]
- 121762709: protein NRT1/ PTR FAMILY 8.1-like [K14638]
- 121771036: protein NRT1/ PTR FAMILY 8.3-like [K14638]
- 121784541: protein NRT1/ PTR FAMILY 7.3-like [K14638]
- 121785064: protein NRT1/ PTR FAMILY 8.1-like isoform X1 [K14638]
- 121786364: protein NRT1/ PTR FAMILY 8.2-like [K14638]
- 121809285: protein NRT1/ PTR FAMILY 7.3-like isoform X1 [K14638]
- 121748678: equilibrative nucleotide transporter 8-like [K15014]
- 121750851: equilibrative nucleotide transporter 8-like [K15014]
- 121785201: equilibrative nucleotide transporter 3-like [K15014]
- 121787137: equilibrative nucleotide transporter 3-like [K15014]
- 121796522: equilibrative nucleotide transporter 1-like [K15014]
- ENT1 (121801259): equilibrative nucleotide transporter 1 [K15014]
- 121805149: equilibrative nucleotide transporter 3-like [K15014]
- 121806526: equilibrative nucleotide transporter 3-like [K15014]
- 121787043: biogenesis of lysosome-related organelles complex 1 subunit 2-like [K16750]
- 121802313: biogenesis of lysosome-related organelles complex 1 subunit 2-like [K16750]
- 121806655: biogenesis of lysosome-related organelles complex 1 subunit 2-like [K16750]
- 121748589: vacuolar protein sorting-associated protein 26B-like [K18466]
- 121752261: vacuolar protein sorting-associated protein 26B-like [K18466]
- 121797139: vacuolar protein sorting-associated protein 26B-like [K18466]
- 121800312: vacuolar protein sorting-associated protein 26B-like [K18466]
- 121802986: vacuolar protein sorting-associated protein 26B [K18466]
- 121809369: vacuolar protein sorting-associated protein 26B-like [K18466]
- 121743180: vacuolar protein sorting-associated protein 29 [K18467]
- 121810245: vacuolar protein sorting-associated protein 29 [K18467]
- 121773957: vacuolar protein sorting-associated protein 35A-like isoform X1 [K18468]
- 121776519: vacuolar protein sorting-associated protein 35A-like [K18468]
- 121782355: vacuolar protein sorting-associated protein 35B-like isoform X1 [K18468]
- 121807069: vacuolar protein sorting-associated protein 35B-like isoform X1 [K18468]
- 121794590: uncharacterized protein LOC121794590 [K19022]
- 121775808: AP-5 complex subunit zeta-1-like isoform X1 [K19025]
- 121767495: uncharacterized protein LOC121767495 isoform X1 [K19026]
- 121768221: LOW QUALITY PROTEIN: uncharacterized protein LOC121768221 [K19525]
- 121771392: uncharacterized protein LOC121771392 [K19525]
- 121796047: uncharacterized protein LOC121796047 isoform X1 [K19525]
- 121799764: uncharacterized protein LOC121799764 isoform X1 [K19525]
- 121741898: vacuolar protein-sorting-associated protein 11 homolog [K20179]
- 121743842: vacuolar protein-sorting-associated protein 11 homolog isoform X1 [K20179]
- 121759579: vacuolar protein-sorting-associated protein 11 homolog [K20179]
- 121742069: protein VACUOLELESS1-like [K20180]
- 121744996: protein VACUOLELESS1-like [K20180]
- 121756123: protein VACUOLELESS1-like [K20180]
- 121759484: protein VACUOLELESS1-like [K20180]
- 121784985: vacuolar sorting protein 18-like isoform X1 [K20181]
- 121787455: vacuolar sorting protein 18-like [K20181]
- 121756548: vacuolar protein-sorting-associated protein 33 homolog [K20182]
- 121758205: vacuolar protein-sorting-associated protein 33 homolog [K20182]
- 121768256: vacuolar sorting protein 39-like [K20183]
- 121771860: vacuolar sorting protein 39-like [K20183]
- 121742305: vacuolar protein sorting-associated protein 41 homolog [K20184]
- 121744826: vacuolar protein sorting-associated protein 41 homolog [K20184]
- 121761712: biogenesis of lysosome-related organelles complex 1 subunit 1-like [K20185]
- 121762107: biogenesis of lysosome-related organelles complex 1 subunit 1-like [K20185]
- 121766050: biogenesis of lysosome-related organelles complex 1 subunit 1-like [K20185]
- 121790139: biogenesis of lysosome-related organelles complex 1 subunit 1-like [K20185]
- 121790143: biogenesis of lysosome-related organelles complex 1 subunit 1-like [K20185]
- 121761041: TELO2-interacting protein 1 homolog isoform X1 [K20403]
- ORP3C (121744305): oxysterol-binding protein-related protein 3C [K20456]
- 121750508: oxysterol-binding protein-related protein 3A-like [K20456]
- 121755875: oxysterol-binding protein-related protein 2A-like isoform X1 [K20456]
- 121759650: oxysterol-binding protein-related protein 2A-like isoform X1 [K20456]
- 121768212: oxysterol-binding protein-related protein 2A-like isoform X1 [K20456]
- 121771076: oxysterol-binding protein-related protein 2A-like isoform X1 [K20456]
- 121779762: oxysterol-binding protein-related protein 1C-like [K20456]
- 121782417: oxysterol-binding protein-related protein 1C-like isoform X1 [K20456]
- 121786452: oxysterol-binding protein-related protein 1C-like [K20456]
- 121792483: oxysterol-binding protein-related protein 3A-like [K20456]
- 121803607: oxysterol-binding protein-related protein 1C-like isoform X1 [K20456]
- 121807094: oxysterol-binding protein-related protein 1C-like [K20456]
- 121811345: oxysterol-binding protein-related protein 1C-like [K20456]
- 121754116: kxDL motif-containing protein 1-like [K20818]
- 121759294: kxDL motif-containing protein 1-like [K20818]
- 121745909: metal transporter Nramp5-like [K21398]
- 121758921: metal transporter Nramp2-like [K21398]
- 121758941: metal transporter Nramp2-like [K21398]
- 121762242: metal transporter Nramp2-like [K21398]
- 121765640: metal transporter Nramp2-like [K21398]
- 121770047: metal transporter Nramp5-like [K21398]
- 121774964: metal transporter Nramp3-like [K21398]
- 121777310: metal transporter Nramp3-like [K21398]
- 121778079: metal transporter Nramp5-like [K21398]
- 121780752: metal transporter Nramp5-like [K21398]
- 121797149: metal transporter Nramp5-like [K21398]
- 121802078: metal transporter Nramp6-like [K21398]
- 121802212: metal transporter Nramp2-like [K21398]
- 121806196: metal transporter Nramp2-like [K21398]
- 121806835: metal transporter Nramp6-like isoform X1 [K21398]
- 121808486: metal transporter Nramp3-like [K21398]
- 121751660: phosphoinositide phosphatase SAC4-like isoform X1 [K22913; EC 3.1.3.-]
- 121768350: phosphoinositide phosphatase SAC2-like [K22913; EC 3.1.3.-]
- 121771531: phosphoinositide phosphatase SAC2-like [K22913; EC 3.1.3.-]
- 121779949: phosphatidylinositol-3-phosphatase SAC1-like isoform X1 [K22913; EC 3.1.3.-]
- 121782150: phosphatidylinositol-3-phosphatase SAC1-like isoform X1 [K22913; EC 3.1.3.-]
- 121794142: phosphoinositide phosphatase SAC2-like [K22913; EC 3.1.3.-]
- 121796231: phosphoinositide phosphatase SAC4-like [K22913; EC 3.1.3.-]
- 121797722: phosphoinositide phosphatase SAC2-like [K22913; EC 3.1.3.-]
- 121799975: phosphoinositide phosphatase SAC4-like [K22913; EC 3.1.3.-]
- 121749751: uncharacterized protein LOC121749751 isoform X1 [K24155]
- 121792394: uncharacterized protein LOC121792394 isoform X1 [K24155]
- 121752021: WD repeat-containing protein 72-like [K24738]
- 121784747: WD repeat-containing protein 7-like [K24738]
